ADP-L-glycero-beta-D-manno-heptose biosynthesis in Vibrio eleionomae

Class: Nucleotide-sugar biosynthesis. Proteins placed by automatic annotation (unreviewed entries).

Sub-pathway: ADP-L-glycero-beta-D-manno-heptose from D-glycero-beta-D-manno-heptose 7-phosphate
Step 1 of 4: D-glycero-beta-D-manno-heptose-7-phosphate kinase (EC 2.7.1.167); D-glycero-beta-D-manno-heptose 1-phosphate adenylyltransferase (EC 2.7.7.70). Genes: hldE (F9817_04820, A0A7X4RTT3)
  D-glycero-beta-D-manno-heptose 7-phosphate + ATP = D-glycero-beta-D-manno-heptose 1,7-bisphosphate + ADP + H(+) [RHEA:27473]
  D-glycero-beta-D-manno-heptose 1-phosphate + ATP + H(+) = ADP-D-glycero-beta-D-manno-heptose + diphosphate [RHEA:27465]
Step 4 of 4: ADP-glyceromanno-heptose 6-epimerase (EC 5.1.3.20). Genes: rfaD (F9817_22970, A0A7X4RX33)
  ADP-D-glycero-beta-D-manno-heptose = ADP-L-glycero-beta-D-manno-heptose [RHEA:17577]
